Pentose phosphate pathway in Sulfurimicrobium lacus skT11

Genome GCF_011764585.1 (Betaproteobacteria); 6 of 8 orthologous groups present.

- Zwf, Glucose-6-phosphate dehydrogenase (COG0364; EC 1.1.1.49): SKTS_RS09560 (WP_173063838.1, 494 aa)
  D-glucose 6-phosphate + NADP(+) = 6-phospho-D-glucono-1,5-lactone + NADPH + H(+)
- Pgl, 6-phosphogluconolactonase (COG0363; EC 3.1.1.31): SKTS_RS13370 (WP_173065909.1, 235 aa)
  6-phospho-D-glucono-1,5-lactone + H2O = 6-phospho-D-gluconate + H(+)
- Rpe, Ribulose-5-phosphate 3-epimerase (COG0036; EC 5.1.3.1): SKTS_RS01655 (WP_173059400.1, 228 aa)
  D-ribulose 5-phosphate = D-xylulose 5-phosphate
- RpiA, Ribose 5-phosphate isomerase A (COG0120; EC 5.3.1.6): SKTS_RS17575 (WP_173068181.1, 219 aa)
  aldehydo-D-ribose 5-phosphate = D-ribulose 5-phosphate
- TktA, Transketolase (COG0021; EC 2.2.1.1): SKTS_RS08245 (WP_173063077.1, 982 aa), SKTS_RS18190 (WP_173068495.1, 661 aa), SKTS_RS18385 (WP_244617391.1, 666 aa)
  D-sedoheptulose 7-phosphate + D-glyceraldehyde 3-phosphate = aldehydo-D-ribose 5-phosphate + D-xylulose 5-phosphate
- TalB, Transaldolase (COG0176; EC 2.2.1.2): SKTS_RS08245 (WP_173063077.1, 982 aa)
  D-sedoheptulose 7-phosphate + D-glyceraldehyde 3-phosphate = D-erythrose 4-phosphate + beta-D-fructose 6-phosphate
Not found in this genome: Gnd (COG0362), RpiB (COG0698)
